Pathway: Oxidative phosphorylation - Setaria italica (foxtail millet)
KEGG pathway sita00190
Organism: Setaria italica (foxtail millet) (Eukaryotes > Plants > Monocots > Grass family)
The steps and any description are KEGG's general ones. This genome's genes are matched to them by orthology.
Class: Metabolism > Energy metabolism

Reactions:
* Succinate + Quinone => Fumarate + Hydroquinone. Quinone + Succinate <=> Hydroquinone + Fumarate (R02164, EC 1.3.5.1). Catalysed by succinate dehydrogenase (ubiquinone) flavoprotein subunit: 101772737, 101755114; succinate dehydrogenase (ubiquinone) iron-sulfur subunit: 101774368, 101773865; succinate dehydrogenase (ubiquinone) cytochrome b560 subunit: 101764948; succinate dehydrogenase (ubiquinone) subunit 4: 101753776.
* Ubiquinone + NADH + H+ => Ubiquinol + NAD+. Ubiquinone + NADH + H+ + 4 H+ <=> Ubiquinol + NAD+ + 4 H+ (R11945, EC 7.1.1.2). Catalysed by NADH-ubiquinone oxidoreductase chain 6: 111256052; NADH dehydrogenase (ubiquinone) Fe-S protein 1: 101752822; NADH dehydrogenase (ubiquinone) Fe-S protein 8: 101761735; NADH dehydrogenase (ubiquinone) flavoprotein 1: 101778871; NADH dehydrogenase (ubiquinone) flavoprotein 2: 101773884; NAD(P)H-quinone oxidoreductase subunit 1: ndhA (19526856); NAD(P)H-quinone oxidoreductase subunit 2: ndhB (19526835), ndhB (19526869); NAD(P)H-quinone oxidoreductase subunit 3: ndhC (19526790); NAD(P)H-quinone oxidoreductase subunit 4: ndhD (19526851); NAD(P)H-quinone oxidoreductase subunit 4L: ndhE (19526853); NAD(P)H-quinone oxidoreductase subunit 5: ndhF (19526847); NAD(P)H-quinone oxidoreductase subunit 6: ndhG (19526854); NAD(P)H-quinone oxidoreductase subunit H: ndhH (19526857); NAD(P)H-quinone oxidoreductase subunit I: ndhI (19526855); NAD(P)H-quinone oxidoreductase subunit J: ndhJ (19526788); NAD(P)H-quinone oxidoreductase subunit K: ndhK (19526789).
* Ubiquinone + Succinate <=> Ubiquinol + Fumarate (R13223, EC 1.3.5.1). Catalysed by succinate dehydrogenase (ubiquinone) flavoprotein subunit: 101772737, 101755114; succinate dehydrogenase (ubiquinone) iron-sulfur subunit: 101774368, 101773865.

Other genes on the map:
* 101773438: NADH dehydrogenase [ubiquinone] iron-sulfur protein 4, mitochondrial [K03937]
* 101768444: NADH dehydrogenase [ubiquinone] iron-sulfur protein 5-B [K03938]
* 101753431: NADH dehydrogenase [ubiquinone] iron-sulfur protein 6, mitochondrial [K03939]
* 101774658: NADH dehydrogenase [ubiquinone] 1 alpha subcomplex subunit 2 [K03946]
* 101759587: NADH dehydrogenase [ubiquinone] 1 alpha subcomplex subunit 2 [K03946]
* 101775130: probable NADH dehydrogenase [ubiquinone] 1 alpha subcomplex subunit 5, mitochondrial [K03949]
* 101765978: NADH dehydrogenase [ubiquinone] 1 alpha subcomplex subunit 6 [K03950]
* 101779731: NADH dehydrogenase [ubiquinone] 1 alpha subcomplex subunit 8-B [K03952]
* 101774513: NADH dehydrogenase [ubiquinone] 1 alpha subcomplex subunit 9, mitochondrial [K03953]
* 101781315: acyl carrier protein 2, mitochondrial [K03955]
* 101768322: acyl carrier protein 1, mitochondrial [K03955]
* 101786324: acyl carrier protein 2, mitochondrial [K03955]
* 101756479: probable NADH dehydrogenase [ubiquinone] 1 alpha subcomplex subunit 12 [K11352]
* 101775674: NADH dehydrogenase [ubiquinone] 1 alpha subcomplex subunit 13-B [K11353]
* 101785383: NADH dehydrogenase [ubiquinone] 1 beta subcomplex subunit 7 [K03963]
* 101785380: NADH dehydrogenase [ubiquinone] 1 beta subcomplex subunit 9 [K03965]
* 101768523: NADH dehydrogenase [ubiquinone] 1 beta subcomplex subunit 10-A [K03966]
* 101753666: external alternative NAD(P)H-ubiquinone oxidoreductase B1, mitochondrial [K03885; EC 1.6.5.9]
* 101759131: internal alternative NAD(P)H-ubiquinone oxidoreductase A1, mitochondrial [K03885; EC 1.6.5.9]
* 101763427: external alternative NAD(P)H-ubiquinone oxidoreductase B2, mitochondrial [K03885; EC 1.6.5.9]
* 101757591: internal alternative NAD(P)H-ubiquinone oxidoreductase A1, mitochondrial [K03885; EC 1.6.5.9]
* 101761906: external alternative NAD(P)H-ubiquinone oxidoreductase B3, mitochondrial [K03885; EC 1.6.5.9]
* 101757866: cytochrome b-c1 complex subunit Rieske, mitochondrial [K00411; EC 7.1.1.8]
* 101758440: cytochrome b-c1 complex subunit Rieske, mitochondrial [K00411; EC 7.1.1.8]
* 111256049: uncharacterized protein LOC111256049 [K00412]
* 101771541: cytochrome c1-2, heme protein, mitochondrial [K00413]
* 101761267: cytochrome c1-2, heme protein, mitochondrial [K00413]
* 101753044: cytochrome b-c1 complex subunit 7-2 [K00417]
* 101772531: cytochrome b-c1 complex subunit 7 [K00417]
* 101773893: cytochrome b-c1 complex subunit 7 [K00417]
* 101778955: protoheme IX farnesyltransferase, mitochondrial [K02257; EC 2.5.1.141]
* 111256050: uncharacterized protein LOC111256050 [K02262]
* 111256055: uncharacterized protein LOC111256055 [K02261]
* 101754187: putative cytochrome c oxidase subunit 5b-like [K02265]
* 101753080: putative cytochrome c oxidase subunit 5b-like [K02265]
* 101774689: putative cytochrome c oxidase subunit 5b-like [K02265]
* 101759215: putative cytochrome c oxidase subunit 5b-like [K02265]
* 101765525: cytochrome c oxidase subunit 6a, mitochondrial [K02266]
* 101776523: cytochrome c oxidase subunit 6b-3 [K02267]
* 101781020: cytochrome c oxidase subunit 6b-1 isoform X2 [K02267]
* 101774135: cytochrome c oxidase subunit 6b-2 [K02267]
* 101772827: cytochrome c oxidase subunit 6b-1 [K02267]
* 101778913: cytochrome c oxidase assembly protein COX11, mitochondrial [K02258]
* 101756104: cytochrome c oxidase assembly protein COX15 [K02259; EC 1.17.99.9]
* 101783157: cytochrome c oxidase assembly protein COX15 isoform X1 [K02259; EC 1.17.99.9]
* 101769774: cytochrome c [K08738]
* 101775763: cytochrome c [K08738]
* 101759164: cytochrome c [K08738]
* atpA (19526776): ATP synthase CF1 alpha subunit [K02111; EC 7.1.2.2, 7.2.2.1]
* atpB (19526794): ATP synthase CF1 beta subunit [K02112; EC 7.1.2.2, 7.2.2.1]
* 101783977: LOW QUALITY PROTEIN: ATP synthase subunit gamma, chloroplastic [K02115]
* 101774771: ATP synthase delta chain, chloroplastic [K02113]
* atpE (19526793): ATP synthase CF1 epsilon subunit [K02114]
* atpI (19526773): ATP synthase CF0 subunit IV [K02108]
* atpF (19526775): ATP synthase CF0 subunit I [K02109]
* 101770956: ATP synthase subunit b', chloroplastic [K02109]
* 111256048: uncharacterized protein LOC111256048 [K02109]
* atpH (19526774): ATP synthase CF0 subunit III [K02110]
* 111256054: uncharacterized protein LOC111256054 [K02132]
* 101778408: ATP synthase subunit beta, mitochondrial [K02133; EC 7.1.2.2]
* 101771313: ATP synthase subunit beta, mitochondrial [K02133; EC 7.1.2.2]
* 111257378: ATP synthase subunit beta, mitochondrial-like [K02133; EC 7.1.2.2]
* 101775808: ATP synthase subunit gamma, mitochondrial [K02136]
* 101756301: ATP synthase subunit delta', mitochondrial [K02134]
* 101766276: ATP synthase subunit O, mitochondrial [K02137]
* 111256056: LOW QUALITY PROTEIN: uncharacterized protein LOC111256056 [K02126]
* 101755473: ATP synthase subunit d, mitochondrial [K02138]
* 101780192: ATP synthase subunit d, mitochondrial [K02138]
* 101765696: uncharacterized protein LOC101765696 [K02140]
* 101773127: uncharacterized protein LOC101773127 [K02140]
* 101778282: V-type proton ATPase catalytic subunit A [K02145; EC 7.1.2.2]
* 101779730: LOW QUALITY PROTEIN: V-type proton ATPase catalytic subunit A-like [K02145; EC 7.1.2.2]
* 101767078: V-type proton ATPase subunit B 2 [K02147]
* 101771090: V-type proton ATPase subunit B 1 [K02147]
* 101773034: V-type proton ATPase subunit C [K02148]
* 101759408: V-type proton ATPase subunit D [K02149]
* 101775986: V-type proton ATPase subunit D [K02149]
* 101764344: V-type proton ATPase subunit E [K02150]
* 101779887: V-type proton ATPase subunit E [K02150]
* 101768499: V-type proton ATPase subunit E [K02150]
* 101772745: V-type proton ATPase subunit F [K02151]
* 101767197: V-type proton ATPase subunit F [K02151]
* 101756411: V-type proton ATPase subunit G 1 [K02152]
* 101774139: V-type proton ATPase subunit G1 [K02152]
* 101763735: probable V-type proton ATPase subunit H [K02144]
* 101772175: V-type proton ATPase subunit a1 [K02154]
* 101760407: V-type proton ATPase subunit a3 [K02154]
* 101782787: V-type proton ATPase 16 kDa proteolipid subunit [K02155]
* 101773816: V-type proton ATPase 16 kDa proteolipid subunit-like [K02155]
* 101786266: V-type proton ATPase 16 kDa proteolipid subunit [K02155]
* 101761445: V-type proton ATPase 16 kDa proteolipid subunit [K02155]
* 101786609: V-type proton ATPase subunit c''2 [K03661]
* 101753956: probable V-type proton ATPase subunit d [K02146]
* 101753985: ATPase 2, plasma membrane-type [K01535; EC 7.1.2.1]
* 101762504: plasma membrane ATPase 1 [K01535; EC 7.1.2.1]
* 101758213: plasma membrane ATPase [K01535; EC 7.1.2.1]
* 101763833: plasma membrane ATPase [K01535; EC 7.1.2.1]
* 101755662: plasma membrane ATPase 1 [K01535; EC 7.1.2.1]
* 101784715: plasma membrane ATPase 4 [K01535; EC 7.1.2.1]
* 101778509: plasma membrane ATPase 1 [K01535; EC 7.1.2.1]
* 101770435: ATPase 10, plasma membrane-type [K01535; EC 7.1.2.1]
* 101785792: plasma membrane ATPase [K01535; EC 7.1.2.1]
* 101761622: ATPase 9, plasma membrane-type [K01535; EC 7.1.2.1]
* 101772699: plasma membrane ATPase 1 isoform X1 [K01535; EC 7.1.2.1]
* 101752996: LOW QUALITY PROTEIN: ATPase 6, plasma membrane-type [K01535; EC 7.1.2.1]
* 101786092: soluble inorganic pyrophosphatase [K01507; EC 3.6.1.1]
* 101784762: soluble inorganic pyrophosphatase 6, chloroplastic [K01507; EC 3.6.1.1]
* 101756590: soluble inorganic pyrophosphatase [K01507; EC 3.6.1.1]
* 101768084: soluble inorganic pyrophosphatase [K01507; EC 3.6.1.1]
* 101764430: soluble inorganic pyrophosphatase 4 [K01507; EC 3.6.1.1]
* 101754621: soluble inorganic pyrophosphatase isoform X1 [K01507; EC 3.6.1.1]
* 101770274: soluble inorganic pyrophosphatase [K01507; EC 3.6.1.1]

Modules complete in this genome:
* NAD(P)H:quinone oxidoreductase, chloroplasts and cyanobacteria (M00145)
* Succinate dehydrogenase (ubiquinone) (M00148)
* Cytochrome bc1 complex respiratory unit (M00151)
* F-type ATPase, prokaryotes and chloroplasts (M00157)
